Organism: Tuber magnatum. Proteins placed by automatic annotation (unreviewed entries).

Sub-pathway: acetoacetate and fumarate from L-phenylalanine
Step 6 of 6: fumarylacetoacetase (EC 3.7.1.2). Genes: C7212DRAFT_284105 (A0A317SJR8), C7212DRAFT_293617 (A0A317SVK0)
  4-fumarylacetoacetate + H2O = acetoacetate + fumarate + H(+) [RHEA:10244]

Not placed at a step:
Other members. Genes: C7212DRAFT_299169 (A0A317SKP7), C7212DRAFT_308210 (A0A317T1B0)

Pathway: L-phenylalanine degradation (amino-acid degradation) in Tuber magnatum.
